# Cytoskeleton organisation > microtubular network > Dynein microtubule-based motor protein complex

Organism: Anthoceros agrestis
Source: MapMan bin assignment (PLAZA 5.0)

Cytoskeleton organisation > microtubular network > Dynein microtubule-based motor protein complex > heavy chain (9):
- AagrBONN_evm.TU.Sc2ySwM_362.572
- AagrBONN_evm.TU.Sc2ySwM_344.5243
- AagrBONN_evm.TU.Sc2ySwM_117.2559
- AagrBONN_evm.TU.Sc2ySwM_117.2769
- AagrBONN_evm.TU.Sc2ySwM_362.573
- AagrBONN_evm.TU.Sc2ySwM_228.3514
- AagrBONN_evm.TU.Sc2ySwM_228.4355
- AagrBONN_evm.TU.Sc2ySwM_117.525
- AagrBONN_evm.TU.Sc2ySwM_117.524

Cytoskeleton organisation > microtubular network > Dynein microtubule-based motor protein complex > intermediate chain (1):
AagrBONN_evm.TU.Sc2ySwM_362.576

Cytoskeleton organisation > microtubular network > Dynein microtubule-based motor protein complex > light chain (1):
AagrBONN_evm.TU.Sc2ySwM_344.4107

Identifier: 20.1.4
Parent bin: Cytoskeleton organisation > microtubular network
Child terms with annotated genes: Cytoskeleton organisation > microtubular network > Dynein microtubule-based motor protein complex > heavy chain (9); Cytoskeleton organisation > microtubular network > Dynein microtubule-based motor protein complex > intermediate chain (1); Cytoskeleton organisation > microtubular network > Dynein microtubule-based motor protein complex > light chain (1)
